Lysine degradation - Deefgea piscis
KEGG pathway dee00310
Organism: Deefgea piscis (Prokaryotes > Bacteria > Betaproteobacteria > Deefgea)
Projected from a reference pathway through KEGG orthologs, so not all of it need apply to this organism.
Class: Metabolism > Amino acid metabolism

[Reactions]
- 5-Oxopentanoate <=> Glutarate. 5-Oxopentanoate + NAD+ + H2O <=> Glutarate + NADH + H+ (R02401, EC 1.2.1.20). Catalysed by succinate-semialdehyde dehydrogenase / glutarate-semialdehyde dehydrogenase: HQN60_08700.
- Acetoacetyl-CoA => Acetyl-CoA. 2 Acetyl-CoA <=> CoA + Acetoacetyl-CoA (R00238, EC 2.3.1.9). Catalysed by acetyl-CoA C-acetyltransferase: HQN60_14705.
- [Dihydrolipoyllysine-residue succinyltransferase] S-glutaryldihydrolipoyllysine => Glutaryl-CoA. Glutaryl-CoA + Enzyme N6-(dihydrolipoyl)lysine <=> CoA + [Dihydrolipoyllysine-residue succinyltransferase] S-glutaryldihydrolipoyllysine (R02571, EC 2.3.1.61). Catalysed by 2-oxoglutarate dehydrogenase E2 component (dihydrolipoamide succinyltransferase): odhB (HQN60_13160).
- Enzyme N6-(dihydrolipoyl)lysine => Enzyme N6-(lipoyl)lysine. Enzyme N6-(dihydrolipoyl)lysine + NAD+ <=> Enzyme N6-(lipoyl)lysine + NADH + H+ (R07618, EC 1.8.1.4). Catalysed by dihydrolipoyl dehydrogenase: lpdA (HQN60_02710), lpdA (HQN60_13165).
- D-Lysine <=> 6-Amino-2-oxohexanoate. D-Lysine + 2-Oxo acid <=> 6-Amino-2-oxohexanoate + D-Amino acid (R02851, EC 2.6.1.21). Catalysed by D-alanine transaminase: HQN60_00305.
